Organism: Kribbella rubisoli. Proteins placed by automatic annotation (unreviewed entries).

Member: aldose 1-epimerase (EC 5.1.3.3). Genes: EV645_2007 (A0A4Q7X9N2)
  alpha-D-glucose = beta-D-glucose [RHEA:10264]

Pathway: hexose metabolism (carbohydrate metabolism) in Kribbella rubisoli.
